Organism: Salvia bowleyana
Source: MapMan bin assignment (PLAZA 5.0)

Genes assigned to this bin (9):
SalBow1G0301, SalBow1G4008, SalBow1G3744, SalBow6G0267, SalBow8G2858, SalBow5G1390, SalBow1G2168, SalBow7G1505, SalBow2G1126

MapMan bin: Nutrient uptake > phosphorus assimilation > phosphate signalling > regulatory protein (SPX)
Identifier: 25.3.1.2
Parent bin: Nutrient uptake > phosphorus assimilation > phosphate signalling
